Receptor: CHRNB4
Organism: Pan troglodytes

Ligands in cell-cell communication lists:
SLURP2: listed by ConnectomeDB2025; inferred from the human pair; PMID 27485575